Protein export - Dolichospermum compactum
KEGG pathway dcm03060
Organism: Dolichospermum compactum (Prokaryotes > Bacteria > Cyanobacteriota > Dolichospermum)
The steps and any description are KEGG's general ones. This genome's genes are matched to them by orthology.
Only part of this genome's gene assignments is listed here.
Class: Genetic Information Processing > Folding, sorting and degradation

## Genes
- NIES806_25870: arsenite-activated ATPase ArsA [K01551; EC 7.3.2.7, 7.3.-.-]
- NIES806_31500: hypothetical protein [K01551; EC 7.3.2.7, 7.3.-.-]
- NIES806_33080: preprotein translocase SecA subunit [K03070; EC 7.4.2.8]
- NIES806_14580: preprotein translocase subunit SecE [K03073]
- NIES806_27900: signal peptidase I [K03100; EC 3.4.21.89]
- NIES806_28050: signal peptidase I [K03100; EC 3.4.21.89]
- NIES806_18830: lipoprotein signal peptidase [K03101; EC 3.4.23.36]
- NIES806_04760: signal recognition particle protein [K03106; EC 3.6.5.4]
- NIES806_30530: Sec-independent protein translocase, TatC subunit [K03118]
